Organism: Paracoccus tegillarcae. Proteins placed by automatic annotation (unreviewed entries).

Sub-pathway: L-seryl-tRNA(Sec) from L-serine and tRNA(Sec)
Step 1 of 1: serine--tRNA ligase (EC 6.1.1.11). Genes: serS (CUV01_10310, A0A2K9EFI9)
  tRNA(Ser) + L-serine + ATP = L-seryl-tRNA(Ser) + AMP + diphosphate + H(+) [RHEA:12292]
  tRNA(Sec) + L-serine + ATP = L-seryl-tRNA(Sec) + AMP + diphosphate + H(+) [RHEA:42580]

Pathway: selenocysteinyl-tRNA(Sec) biosynthesis (aminoacyl-trna biosynthesis) in Paracoccus tegillarcae.
